Fatty acid beta-oxidation in Agaricus bisporus var. burnettii JB137-S8

Class: Lipid metabolism. Proteins placed by automatic annotation (unreviewed entries).

Member: 3-oxoacyl-[acyl-carrier-protein] reductase (EC 1.1.1.100); beta-ketoacyl-[acyl-carrier-protein] synthase I (EC 2.3.1.41). Genes: AGABI1DRAFT_61049 (K5VUH0)
  a (3R)-hydroxyacyl-[ACP] + NADP(+) = a 3-oxoacyl-[ACP] + NADPH + H(+) [RHEA:17397]
  a fatty acyl-[ACP] + malonyl-[ACP] + H(+) = a 3-oxoacyl-[ACP] + holo-[ACP] + CO2 [RHEA:22836]
Other members. Genes: AGABI1DRAFT_100749 (K5VW61), AGABI1DRAFT_43059 (K5X2T4)
